valencene and 7-epi-α-selinene biosynthesis

Organism: Zea mays P39
Source: MaizeGDB_E2P2_P39 E2P2 pathway table (computationally predicted pathway/genome database)

Identifier: PWY-6291
Synonyms: valencene and 7-epi-α-selinene biosynthesis
Pathway class: Aroma Compound Biosynthesis; Sesquiterpenoid Biosynthesis
Linked pathways: (2E,6E)-farnesyl diphosphate -> trans, trans-farnesyl diphosphate biosynthesis
Expected taxonomic range: cellular organisms
Expected taxonomic range: cellular organisms
References: PMID 15464152, 19359488

Summary (from the reference record of this pathway):
Citrus-based cosmetic products occupy an important place in fragrance related industrial products. One of the main flavor contributing agents is a sesquiterpene called Valencene and it is easily isolated from valencia organes. It is present in a number of plant species.The biosynthesis of this sesquiterpene is facilitated by occurance of the valencene synthase [PMID 15464152]. Valencene has been isolated from fungi also. In grapes anthers have been found to be the floral structures that produce high amounts of sesquiterpens, indicative of their role for pollination via the volatiles of floral scent [PMID 19359488]. This happens during teh prebloom period differeing significantly from flower scent volatiles that are produced during bloom and mainly attributed to other floral parts such as petals, the localization of the TPS and its products in the pollen is a new way of studying the biology of scent formation and its use in the natural biology of pollinator attractant.

Reactions in order:
1. (2E,6E)-farnesyl diphosphate => valencene + diphosphate (EC 4.2.3.73; RXN-8608)
   enzyme: valencene synthase, encoded by Zm00040ab042270, Zm00040ab130740, Zm00040ab419020
2. (2E,6E)-farnesyl diphosphate => 7-epi-α-selinene + diphosphate (EC 4.2.3.86; RXN-8609)
   enzyme: 7-epi-alpha-selinene synthase, encoded by Zm00040ab419020

Genes (3): Zm00040ab042270, Zm00040ab130740, Zm00040ab419020
